Organism: Boechera stricta
Source: PlantRegMap (part 3 of 3)
Method: promoter scan with the factor's binding motif, no further support

Genes with the motif in their promoter, continued:
Bostr.19424s0062, Bostr.7867s1298, Bostr.19424s0522, Bostr.7867s0430, Bostr.7128s0573, Bostr.20129s0255, Bostr.19424s0124, Bostr.19424s0787, Bostr.26326s0067, Bostr.5325s0052, Bostr.18473s0336, Bostr.12302s0094, Bostr.19424s0685, Bostr.25542s0170, Bostr.25375s0003, Bostr.13129s0066, Bostr.12302s0135, Bostr.3288s0190, Bostr.7128s0159, Bostr.7867s0190, Bostr.0568s0118, Bostr.9638s0101, Bostr.19424s0249, Bostr.29344s0004, Bostr.23794s0056,
Bostr.28625s0292, Bostr.13175s0051, Bostr.4824s0001, Bostr.7867s1307, Bostr.18722s0001, Bostr.2902s0013, Bostr.0556s0769, Bostr.3148s0124, Bostr.13671s0360, Bostr.15697s0137, Bostr.3127s0001, Bostr.3288s0077, Bostr.7365s0053, Bostr.26959s0188, Bostr.27895s0158, Bostr.14547s0029, Bostr.7305s0084, Bostr.13208s0009, Bostr.10273s0458, Bostr.2983s0141, Bostr.26959s0087, Bostr.10273s0112, Bostr.26326s0120, Bostr.26959s0051, Bostr.26675s0198,
Bostr.26675s0423, Bostr.5022s0003, Bostr.26675s0374, Bostr.7365s0050, Bostr.13129s0107, Bostr.1478s0001, Bostr.6864s0017, Bostr.7128s0395, Bostr.23794s0750, Bostr.5022s0135, Bostr.2199s0022, Bostr.3148s0116, Bostr.25219s0334, Bostr.26959s0349, Bostr.7903s0097, Bostr.26959s0340, Bostr.15774s0324, Bostr.18351s0069, Bostr.25219s0162, Bostr.26833s0344, Bostr.24513s0205, Bostr.3288s0183, Bostr.5763s0066, Bostr.25542s0063, Bostr.0221s0001,
Bostr.7128s0301, Bostr.28625s0203, Bostr.27895s0013, Bostr.7867s0873, Bostr.18473s0267, Bostr.29827s0286, Bostr.12302s0084, Bostr.25993s0277, Bostr.10273s0124, Bostr.13158s0187, Bostr.7128s0443, Bostr.29044s0097, Bostr.19424s1008, Bostr.7867s1364, Bostr.24513s0181, Bostr.7867s0814, Bostr.22252s0054, Bostr.22252s0350, Bostr.3640s0157, Bostr.7365s0032, Bostr.14547s0019, Bostr.29044s0111, Bostr.7867s0767, Bostr.18351s0415, Bostr.25375s0029,
Bostr.19424s0544, Bostr.29505s0027, Bostr.25542s0197, Bostr.23794s0641, Bostr.13158s0315, Bostr.9638s0069, Bostr.7867s1405, Bostr.13158s0065, Bostr.5763s0010, Bostr.0556s0004, Bostr.3288s0046, Bostr.3288s0053, Bostr.24399s0032, Bostr.20055s0090, Bostr.5763s0074, Bostr.28574s0001, Bostr.26959s0228, Bostr.18351s0375, Bostr.7522s0001, Bostr.13671s0436, Bostr.28243s0032, Bostr.15774s0100, Bostr.27895s0169, Bostr.11793s0037, Bostr.5022s0053,
Bostr.13083s0027, Bostr.0124s0167, Bostr.20129s0199, Bostr.7867s1250, Bostr.13129s0329, Bostr.11568s0048, Bostr.20129s0237, Bostr.2983s0128, Bostr.18351s0247, Bostr.29223s0030, Bostr.14419s0001, Bostr.15697s0169, Bostr.6020s0001, Bostr.23794s0630, Bostr.30275s0047, Bostr.23794s0427, Bostr.7867s1286, Bostr.1040s0033, Bostr.7867s0967, Bostr.0568s0147, Bostr.3288s0079, Bostr.6864s0237, Bostr.25219s0355, Bostr.10040s0227, Bostr.13671s0457,
Bostr.26527s0376, Bostr.26833s0861, Bostr.26833s0924, Bostr.0116s0001, Bostr.27991s0039, Bostr.25993s0551, Bostr.25463s0074, Bostr.1460s0040, Bostr.26675s0183, Bostr.26833s0299, Bostr.3359s0107, Bostr.24513s0165, Bostr.2570s0327, Bostr.20055s0009, Bostr.13404s0021, Bostr.30275s0175, Bostr.27895s0139, Bostr.7867s1444, Bostr.28625s0297, Bostr.10689s0023, Bostr.19424s0196, Bostr.7305s0019, Bostr.7200s0029, Bostr.26675s0184, Bostr.26675s0194,
Bostr.18351s0117, Bostr.10689s0121, Bostr.10058s0016, Bostr.18351s0367, Bostr.0556s0065, Bostr.7867s0991, Bostr.13671s0314, Bostr.7867s0023, Bostr.19424s0847, Bostr.26833s0378, Bostr.13158s0144, Bostr.7128s0376, Bostr.7128s0653, Bostr.22252s0199, Bostr.23794s0806, Bostr.7867s0943, Bostr.18351s0390, Bostr.6251s0118, Bostr.5055s0001, Bostr.0556s0699, Bostr.7867s0659, Bostr.2902s0291, Bostr.0568s0465, Bostr.3359s0180, Bostr.16335s0041,
Bostr.13158s0304, Bostr.26326s0054, Bostr.19424s0607, Bostr.23151s0001, Bostr.15654s0007, Bostr.7128s0101, Bostr.7365s0073, Bostr.19424s0090, Bostr.10273s0127, Bostr.26833s0566, Bostr.7903s0010, Bostr.30057s0027, Bostr.15774s0317, Bostr.22252s0029, Bostr.3751s0030, Bostr.0556s0300, Bostr.29044s0026, Bostr.26959s0323, Bostr.9638s0080, Bostr.29044s0089, Bostr.24513s0056, Bostr.26527s0047, Bostr.3640s0135, Bostr.2983s0197, Bostr.0561s0001,
Bostr.0568s0206, Bostr.13129s0363, Bostr.26959s0146, Bostr.8819s0122, Bostr.2392s0029, Bostr.13208s0011, Bostr.2902s0228, Bostr.26833s0130, Bostr.25542s0022, Bostr.23794s0792, Bostr.26675s0446, Bostr.25463s0421, Bostr.19046s0015, Bostr.12302s0131, Bostr.7867s0230, Bostr.3359s0146, Bostr.7867s0087, Bostr.19424s0326, Bostr.20129s0384, Bostr.18351s0402, Bostr.2570s0066, Bostr.2983s0183, Bostr.19424s0905, Bostr.26833s0176, Bostr.10040s0237,
Bostr.13129s0468, Bostr.20129s0396, Bostr.10199s0082, Bostr.29505s0031, Bostr.10040s0281, Bostr.10479s0001, Bostr.2392s0025, Bostr.25542s0226, Bostr.2902s0001, Bostr.29827s0002, Bostr.0597s0069, Bostr.26959s0401, Bostr.29827s0289, Bostr.18473s0118, Bostr.25463s0308, Bostr.19427s0052, Bostr.7867s1127, Bostr.6864s0007, Bostr.15697s0042, Bostr.1166s0003, Bostr.26833s0824, Bostr.19424s0800, Bostr.2902s0084, Bostr.3640s0120, Bostr.26833s0719,
Bostr.3148s0250, Bostr.25993s0261, Bostr.12302s0151, Bostr.3640s0040, Bostr.13671s0227, Bostr.30275s0190, Bostr.23794s0160, Bostr.7128s0120, Bostr.13158s0294, Bostr.26833s0025, Bostr.25219s0434, Bostr.22252s0095, Bostr.7128s0381, Bostr.7867s1035, Bostr.0124s0077, Bostr.20129s0503, Bostr.23798s0002, Bostr.19424s0085, Bostr.28625s0166, Bostr.26959s0411, Bostr.23794s0435, Bostr.18473s0299, Bostr.18473s0279, Bostr.18351s0273, Bostr.26959s0114,
Bostr.7867s0821, Bostr.2837s0001, Bostr.25219s0269, Bostr.15697s0293, Bostr.10273s0064, Bostr.2021s0069, Bostr.25463s0347, Bostr.2983s0222, Bostr.26527s0015, Bostr.20055s0026, Bostr.10040s0111, Bostr.16335s0013, Bostr.22252s0115, Bostr.26959s0185, Bostr.24513s0090, Bostr.28625s0160, Bostr.0568s0095, Bostr.26326s0026, Bostr.7867s0924, Bostr.7903s0116, Bostr.12722s0040, Bostr.13208s0042, Bostr.26675s0273, Bostr.15697s0171, Bostr.28625s0192,
Bostr.7867s1115, Bostr.25542s0072, Bostr.2983s0047, Bostr.7867s1625, Bostr.30057s0085, Bostr.0556s0299, Bostr.18473s0011, Bostr.7128s0062, Bostr.13129s0236, Bostr.26527s0385, Bostr.7867s0496, Bostr.2570s0129, Bostr.20129s0355, Bostr.0556s0056, Bostr.26527s0442, Bostr.6192s0011, Bostr.18351s0321, Bostr.13158s0355, Bostr.26675s0113, Bostr.15774s0051, Bostr.6864s0293, Bostr.25542s0011, Bostr.27895s0012, Bostr.12302s0159, Bostr.10040s0253,
Bostr.10273s0330, Bostr.28625s0125, Bostr.7200s0136, Bostr.6864s0104, Bostr.10273s0219, Bostr.1040s0082, Bostr.13129s0470, Bostr.18473s0012, Bostr.26833s0902, Bostr.29044s0012, Bostr.22157s0133, Bostr.20055s0055, Bostr.13671s0358, Bostr.20129s0428, Bostr.28625s0200, Bostr.3148s0272, Bostr.7200s0053, Bostr.26833s0225, Bostr.3279s0006, Bostr.26675s0182, Bostr.23794s0150, Bostr.7867s0917, Bostr.27991s0033, Bostr.25463s0377, Bostr.26527s0414,
Bostr.29044s0075, Bostr.3359s0062, Bostr.0124s0186, Bostr.2570s0186, Bostr.22252s0003, Bostr.8555s0001, Bostr.20055s0056, Bostr.12468s0001, Bostr.13158s0140, Bostr.9017s0014, Bostr.25570s0012, Bostr.26527s0399, Bostr.6251s0010, Bostr.20129s0499, Bostr.25542s0143, Bostr.5325s0076, Bostr.7867s1349, Bostr.25219s0354, Bostr.20505s0130, Bostr.10199s0071, Bostr.0568s0513, Bostr.13671s0445, Bostr.11903s0004, Bostr.7867s0216, Bostr.29246s0027,
Bostr.0556s0525, Bostr.26527s0077, Bostr.29827s0101, Bostr.2567s0001, Bostr.25219s0370, Bostr.18473s0367, Bostr.11793s0085, Bostr.7128s0003, Bostr.19424s0553, Bostr.19424s0030, Bostr.26326s0161, Bostr.5325s0116, Bostr.2392s0020, Bostr.15697s0095, Bostr.28625s0323, Bostr.0556s0321, Bostr.10273s0258, Bostr.16335s0071, Bostr.13129s0234, Bostr.25301s0002, Bostr.17016s0003, Bostr.18473s0286, Bostr.10064s0045, Bostr.0556s0159, Bostr.29246s0036,
Bostr.26833s0854, Bostr.30275s0085, Bostr.2618s0064, Bostr.30057s0099, Bostr.20903s0028, Bostr.22252s0292, Bostr.25542s0066, Bostr.2900s0001, Bostr.10273s0010, Bostr.26527s0257, Bostr.7867s0511, Bostr.24513s0094, Bostr.10273s0253, Bostr.25375s0028, Bostr.7867s0063, Bostr.26959s0285, Bostr.25542s0025, Bostr.7867s1330, Bostr.7867s0103, Bostr.15774s0243, Bostr.10273s0453, Bostr.25463s0264, Bostr.20055s0015, Bostr.29223s0154, Bostr.25463s0199,
Bostr.11568s0001, Bostr.26833s0181, Bostr.2983s0164, Bostr.19424s1148, Bostr.6251s0033, Bostr.29223s0015, Bostr.7128s0126, Bostr.7867s1039, Bostr.15774s0336, Bostr.13129s0481, Bostr.7867s1366, Bostr.13158s0084, Bostr.13671s0222, Bostr.23794s0012, Bostr.3053s0005, Bostr.12659s0372, Bostr.19424s0664, Bostr.23794s0010, Bostr.3148s0157, Bostr.6758s0022, Bostr.19424s0190, Bostr.7128s0472, Bostr.26959s0044, Bostr.0124s0027, Bostr.12659s0392,
Bostr.26527s0148, Bostr.27895s0082, Bostr.7867s1368, Bostr.1460s0107, Bostr.0556s0487, Bostr.10040s0209, Bostr.25219s0421, Bostr.7128s0514, Bostr.18351s0405, Bostr.26833s0800, Bostr.26959s0392, Bostr.19424s1149, Bostr.22157s0121, Bostr.7305s0024, Bostr.24513s0040, Bostr.2983s0013, Bostr.15697s0037, Bostr.0597s0045, Bostr.12659s0154, Bostr.8169s0014, Bostr.7867s1476, Bostr.7867s0969, Bostr.10273s0281, Bostr.26675s0435, Bostr.14547s0031,
Bostr.26833s0143, Bostr.27895s0065, Bostr.13404s0010, Bostr.7867s1612, Bostr.2392s0034, Bostr.0556s0523, Bostr.28714s0001, Bostr.8169s0008, Bostr.20129s0512, Bostr.18351s0174, Bostr.13208s0017, Bostr.0568s0061, Bostr.25219s0445, Bostr.30275s0475, Bostr.2570s0304, Bostr.20129s0536, Bostr.20129s0424, Bostr.13671s0247, Bostr.0556s0497, Bostr.2570s0261, Bostr.13158s0252, Bostr.19424s1099, Bostr.10040s0091, Bostr.7867s1056, Bostr.23794s0493,
Bostr.25219s0100, Bostr.7867s1526, Bostr.13158s0160, Bostr.19424s0010, Bostr.9638s0109, Bostr.2983s0105, Bostr.15697s0424, Bostr.23794s0033, Bostr.10273s0249, Bostr.25993s0100, Bostr.7867s1240, Bostr.19424s1125, Bostr.7867s0078, Bostr.22252s0333, Bostr.20505s0104, Bostr.16926s0001, Bostr.24513s0193, Bostr.3359s0044, Bostr.25993s0398, Bostr.6864s0182, Bostr.15774s0255, Bostr.22252s0023, Bostr.13671s0009, Bostr.26959s0072, Bostr.25993s0048,
Bostr.22252s0260, Bostr.27895s0163, Bostr.19424s0652, Bostr.19424s0400, Bostr.12659s0383, Bostr.13158s0202, Bostr.6251s0064, Bostr.12645s0007, Bostr.29044s0076, Bostr.14780s0001, Bostr.0597s0024, Bostr.5024s0001, Bostr.10689s0068, Bostr.26959s0034, Bostr.0568s0539, Bostr.13129s0167, Bostr.23794s0236, Bostr.13671s0100, Bostr.23794s0287, Bostr.1040s0015, Bostr.12302s0150, Bostr.18351s0022, Bostr.0556s0421, Bostr.22252s0025, Bostr.6864s0177,
Bostr.25993s0009, Bostr.2570s0087, Bostr.19424s1159, Bostr.3359s0176, Bostr.18351s0187, Bostr.1040s0083, Bostr.2983s0224, Bostr.7128s0633, Bostr.26675s0156, Bostr.15374s0007, Bostr.20129s0356, Bostr.29514s0037, Bostr.10273s0139, Bostr.26527s0132, Bostr.0568s0083, Bostr.5342s0018, Bostr.13158s0171, Bostr.7128s0072, Bostr.11568s0020, Bostr.7867s0734, Bostr.11793s0065, Bostr.2199s0007, Bostr.6758s0038, Bostr.25463s0352, Bostr.2570s0120,
Bostr.4824s0039, Bostr.23794s0141, Bostr.26959s0154, Bostr.19427s0012, Bostr.7128s0323, Bostr.7867s0214, Bostr.7867s1488, Bostr.10273s0121, Bostr.5224s0019, Bostr.30275s0294, Bostr.0597s0199, Bostr.5763s0078, Bostr.6251s0088, Bostr.7903s0033, Bostr.18473s0134, Bostr.7867s1034, Bostr.29514s0016, Bostr.23794s0102, Bostr.16074s0001, Bostr.28625s0210, Bostr.26675s0302, Bostr.7867s1412, Bostr.7128s0186, Bostr.9017s0012, Bostr.29044s0036,
Bostr.0568s0240, Bostr.13671s0297, Bostr.26959s0414, Bostr.23140s0001, Bostr.26833s0628, Bostr.23794s0360, Bostr.3148s0258, Bostr.20505s0129, Bostr.10273s0367, Bostr.5763s0021, Bostr.7867s0625, Bostr.5022s0065, Bostr.3148s0072, Bostr.7128s0547, Bostr.17402s0001, Bostr.30275s0107, Bostr.26675s0001, Bostr.30275s0069, Bostr.23794s0318, Bostr.6864s0029, Bostr.12659s0394, Bostr.7867s0796, Bostr.28625s0299, Bostr.24513s0025, Bostr.7365s0047,
Bostr.27991s0044, Bostr.20505s0106, Bostr.28243s0067, Bostr.30275s0331, Bostr.26675s0199, Bostr.16327s0003, Bostr.13158s0159, Bostr.25993s0332, Bostr.7867s1596, Bostr.10273s0238, Bostr.7867s0270, Bostr.1460s0177, Bostr.7867s1522, Bostr.25219s0447, Bostr.23794s0516, Bostr.0568s0294, Bostr.26326s0089, Bostr.20129s0140, Bostr.30275s0058, Bostr.30275s0456, Bostr.13208s0005, Bostr.26527s0058, Bostr.25993s0140, Bostr.19424s1077, Bostr.27895s0161,
Bostr.7365s0069, Bostr.2392s0041, Bostr.7365s0052, Bostr.13404s0077, Bostr.15697s0047, Bostr.22252s0218, Bostr.7128s0004, Bostr.12302s0163, Bostr.25219s0484, Bostr.15654s0028, Bostr.12645s0023, Bostr.25542s0190, Bostr.18473s0302, Bostr.20505s0002, Bostr.7305s0026, Bostr.16335s0083, Bostr.13129s0284, Bostr.13158s0222, Bostr.27991s0084, Bostr.13671s0133, Bostr.26959s0396, Bostr.20129s0226, Bostr.17584s0012, Bostr.0556s0791, Bostr.29044s0086,
Bostr.3288s0056, Bostr.5022s0063, Bostr.11793s0095, Bostr.26833s0452, Bostr.0568s0517, Bostr.25219s0368, Bostr.15697s0303, Bostr.23794s0487, Bostr.14547s0023, Bostr.18473s0069, Bostr.12302s0020, Bostr.28625s0007, Bostr.14419s0054, Bostr.29505s0001, Bostr.12659s0002, Bostr.13158s0191, Bostr.25219s0148, Bostr.5763s0001, Bostr.13158s0360, Bostr.26527s0249, Bostr.15697s0193, Bostr.16879s0002, Bostr.25463s0318, Bostr.2021s0009, Bostr.14547s0014,
Bostr.27991s0098, Bostr.0568s0305, Bostr.5325s0067, Bostr.18473s0392, Bostr.9017s0032, Bostr.20129s0155, Bostr.13158s0018, Bostr.20129s0220, Bostr.26675s0309, Bostr.7200s0018, Bostr.2444s0003, Bostr.18351s0173, Bostr.19424s0288, Bostr.5022s0025, Bostr.5022s0067, Bostr.7867s0231, Bostr.7128s0333, Bostr.18351s0217, Bostr.24901s0001, Bostr.7128s0577, Bostr.10875s0001, Bostr.2983s0060, Bostr.0568s0020, Bostr.13175s0092, Bostr.25219s0286,
Bostr.30057s0055, Bostr.13671s0369, Bostr.20055s0053, Bostr.1040s0069, Bostr.25463s0153, Bostr.24399s0019, Bostr.3359s0102, Bostr.26527s0010, Bostr.25494s0049, Bostr.6251s0021, Bostr.0124s0132, Bostr.15774s0168, Bostr.2570s0273, Bostr.2902s0316, Bostr.10040s0007, Bostr.26527s0320, Bostr.7200s0130, Bostr.26833s0763, Bostr.5325s0144, Bostr.7128s0104, Bostr.12302s0086, Bostr.17584s0007, Bostr.10040s0262, Bostr.13129s0189, Bostr.29505s0034,
Bostr.26833s0701, Bostr.13208s0050, Bostr.12659s0214, Bostr.24513s0155, Bostr.2392s0046, Bostr.6251s0110, Bostr.1774s0019, Bostr.7867s0429, Bostr.25993s0352, Bostr.20505s0009, Bostr.2902s0281, Bostr.27895s0113, Bostr.7867s1163, Bostr.29223s0125, Bostr.4575s0001, Bostr.19424s0833, Bostr.16335s0003, Bostr.12302s0042, Bostr.26675s0225, Bostr.10040s0348, Bostr.26527s0474, Bostr.3288s0095, Bostr.2570s0201, Bostr.19424s0566, Bostr.10689s0036,
Bostr.2902s0317, Bostr.10058s0040, Bostr.2983s0216, Bostr.19424s0642, Bostr.13129s0356, Bostr.25993s0164, Bostr.11793s0072, Bostr.25219s0214, Bostr.29344s0003, Bostr.7128s0007, Bostr.7867s0109, Bostr.5022s0112, Bostr.19427s0045, Bostr.15697s0048, Bostr.26527s0239, Bostr.19424s0911, Bostr.4824s0061, Bostr.0697s0001, Bostr.25219s0263, Bostr.1460s0116, Bostr.25219s0290, Bostr.20903s0058, Bostr.0597s0054, Bostr.26959s0204, Bostr.26959s0335,
Bostr.0556s0535, Bostr.7867s1331, Bostr.15697s0175, Bostr.0568s0057, Bostr.19424s0226, Bostr.25426s0001, Bostr.19427s0051, Bostr.0568s0534, Bostr.25219s0198, Bostr.26959s0055, Bostr.25219s0479, Bostr.10273s0023, Bostr.18473s0197, Bostr.10040s0261, Bostr.20505s0075, Bostr.0568s0126, Bostr.30275s0450, Bostr.25219s0440, Bostr.20129s0240, Bostr.24399s0061, Bostr.20903s0012, Bostr.7867s1249, Bostr.15774s0329, Bostr.29257s0001, Bostr.25542s0122,
Bostr.29223s0102, Bostr.23794s0615, Bostr.27991s0111, Bostr.29044s0110, Bostr.11793s0055, Bostr.29044s0083, Bostr.7867s1492, Bostr.27991s0124, Bostr.3359s0142, Bostr.19424s1050, Bostr.25219s0384, Bostr.19424s0095, Bostr.1460s0041, Bostr.23794s0451, Bostr.22252s0229, Bostr.18473s0233, Bostr.25993s0006, Bostr.23794s0137, Bostr.7867s0301, Bostr.0568s0266, Bostr.10040s0260, Bostr.10040s0264, Bostr.7886s0001, Bostr.29827s0177, Bostr.19424s0836,
Bostr.18351s0089, Bostr.25375s0021, Bostr.7867s0725, Bostr.13129s0143, Bostr.20129s0430, Bostr.22252s0018, Bostr.7867s0564, Bostr.19424s0334, Bostr.2902s0398, Bostr.18351s0318, Bostr.3359s0053, Bostr.0610s0001, Bostr.12302s0138, Bostr.18351s0385, Bostr.27991s0031, Bostr.19424s0039, Bostr.0597s0077, Bostr.19424s0289, Bostr.7305s0076, Bostr.3359s0079, Bostr.15774s0277, Bostr.10273s0078, Bostr.18473s0022, Bostr.24513s0135, Bostr.2392s0001,
Bostr.25219s0015, Bostr.13671s0141, Bostr.2983s0214, Bostr.2021s0105, Bostr.26326s0124, Bostr.5022s0146, Bostr.7867s0152, Bostr.9638s0074, Bostr.0124s0094, Bostr.18351s0213, Bostr.17584s0022, Bostr.19424s0490, Bostr.2021s0076, Bostr.25219s0362, Bostr.3751s0007, Bostr.23794s0095, Bostr.25542s0136, Bostr.22252s0004, Bostr.12302s0032, Bostr.25463s0057, Bostr.7200s0013, Bostr.29938s0001, Bostr.10040s0344, Bostr.19424s0056, Bostr.30275s0407,
Bostr.0556s0336, Bostr.7867s0411, Bostr.20910s0003, Bostr.14018s0001, Bostr.25219s0261, Bostr.10689s0122, Bostr.25993s0389, Bostr.20129s0308, Bostr.2983s0225, Bostr.29827s0052, Bostr.6864s0128, Bostr.13671s0480, Bostr.27895s0088, Bostr.18351s0354, Bostr.9638s0067, Bostr.26833s0729, Bostr.29246s0034, Bostr.13129s0106, Bostr.2983s0177, Bostr.22157s0156, Bostr.26675s0074, Bostr.26326s0157, Bostr.20129s0517, Bostr.20910s0008, Bostr.3751s0039,
Bostr.9638s0125, Bostr.18473s0002, Bostr.26959s0406, Bostr.3148s0119, Bostr.19424s0188, Bostr.29223s0104, Bostr.14419s0017, Bostr.22157s0141, Bostr.5763s0054, Bostr.23794s0265, Bostr.12659s0176, Bostr.6758s0075, Bostr.7305s0028, Bostr.26527s0165, Bostr.2392s0037, Bostr.7867s0783, Bostr.25219s0568, Bostr.5359s0002, Bostr.20129s0515, Bostr.19424s0811, Bostr.19424s1067, Bostr.3288s0160, Bostr.23794s0726, Bostr.20129s0277, Bostr.13129s0336,
Bostr.7867s0143, Bostr.29044s0048, Bostr.19424s0827, Bostr.3148s0067, Bostr.8169s0019, Bostr.7867s1135, Bostr.30275s0182, Bostr.25463s0375, Bostr.7128s0575, Bostr.23794s0005, Bostr.25993s0391, Bostr.10273s0185, Bostr.23794s0727, Bostr.20903s0139, Bostr.10040s0131, Bostr.7867s1231, Bostr.22252s0261, Bostr.19424s0335, Bostr.7867s0202, Bostr.12468s0004, Bostr.12302s0091, Bostr.7903s0037, Bostr.7128s0164, Bostr.3288s0069, Bostr.2902s0322,
Bostr.18351s0369, Bostr.26833s0954, Bostr.25542s0021, Bostr.15774s0044, Bostr.7128s0292, Bostr.15774s0053, Bostr.26675s0048, Bostr.7128s0289, Bostr.15697s0120, Bostr.18473s0366, Bostr.5022s0131, Bostr.29044s0072, Bostr.3288s0060, Bostr.25219s0535, Bostr.6864s0012, Bostr.2021s0060, Bostr.26833s0828, Bostr.25219s0034, Bostr.7128s0156, Bostr.3640s0170, Bostr.15774s0137, Bostr.27991s0158, Bostr.19424s0201, Bostr.29223s0173, Bostr.23794s0642,
Bostr.4824s0015, Bostr.0556s0700, Bostr.10040s0004, Bostr.16335s0039, Bostr.7867s1457, Bostr.15697s0420, Bostr.0568s0073, Bostr.20910s0004, Bostr.4824s0006, Bostr.12659s0111, Bostr.15697s0219, Bostr.26959s0296, Bostr.3288s0184, Bostr.1460s0103, Bostr.9345s0059, Bostr.24399s0042, Bostr.25219s0095, Bostr.26527s0298, Bostr.26527s0220, Bostr.25219s0512, Bostr.10689s0035, Bostr.30275s0004, Bostr.25219s0069, Bostr.13129s0362, Bostr.20055s0033,
Bostr.3640s0162, Bostr.0556s0712, Bostr.30275s0227, Bostr.15774s0163, Bostr.3148s0275, Bostr.20903s0141, Bostr.27991s0122, Bostr.13129s0294, Bostr.30057s0025, Bostr.13158s0203, Bostr.19424s0801, Bostr.12911s0005, Bostr.30275s0029, Bostr.0556s0723, Bostr.10273s0410, Bostr.7867s1636, Bostr.7128s0272, Bostr.10273s0346, Bostr.21879s0002, Bostr.7200s0074, Bostr.0124s0043, Bostr.13175s0013, Bostr.26833s0151, Bostr.7128s0314, Bostr.25219s0276,
Bostr.0568s0398, Bostr.13671s0139, Bostr.23794s0312, Bostr.13671s0465, Bostr.20055s0014, Bostr.10273s0360, Bostr.5022s0155, Bostr.25219s0101, Bostr.26675s0138, Bostr.25219s0183, Bostr.2902s0031, Bostr.26326s0143, Bostr.7903s0093, Bostr.25219s0449, Bostr.26959s0057, Bostr.26527s0315, Bostr.12659s0224, Bostr.1460s0203, Bostr.23794s0252, Bostr.23794s0335, Bostr.29223s0151, Bostr.25463s0030, Bostr.3877s0051, Bostr.26959s0437, Bostr.7867s0083,
Bostr.13175s0044, Bostr.26959s0385, Bostr.14216s0002, Bostr.10040s0233, Bostr.7128s0557, Bostr.13839s0002, Bostr.0556s0208, Bostr.24513s0044, Bostr.6192s0004, Bostr.25375s0045, Bostr.26833s0009, Bostr.3148s0137, Bostr.15697s0470, Bostr.25375s0012, Bostr.9638s0036, Bostr.7365s0067, Bostr.19424s0536, Bostr.10273s0275, Bostr.18473s0229, Bostr.18473s0300, Bostr.2570s0200, Bostr.23794s0742, Bostr.27991s0103, Bostr.7903s0029, Bostr.14419s0078,
Bostr.7867s0091, Bostr.7867s1018, Bostr.7128s0318, Bostr.26959s0279, Bostr.23794s0345, Bostr.21554s0009, Bostr.26833s0960, Bostr.29827s0162, Bostr.18351s0319, Bostr.26959s0399, Bostr.26959s0235, Bostr.26675s0023, Bostr.7903s0079, Bostr.7128s0258, Bostr.25993s0369, Bostr.9081s0005, Bostr.7867s1633, Bostr.19424s0043, Bostr.16335s0012, Bostr.24513s0173, Bostr.23794s0023, Bostr.26675s0213, Bostr.30275s0011, Bostr.27991s0205, Bostr.9600s0010,
Bostr.0568s0125, Bostr.13404s0002, Bostr.15697s0173, Bostr.20903s0188, Bostr.30275s0370, Bostr.13158s0183, Bostr.10040s0171, Bostr.17584s0003, Bostr.23794s0769, Bostr.29827s0158, Bostr.8819s0034, Bostr.7867s1475, Bostr.1460s0012, Bostr.12659s0345, Bostr.2570s0163, Bostr.26833s0022, Bostr.12659s0398, Bostr.27895s0011, Bostr.25993s0280, Bostr.7128s0606, Bostr.23794s0096, Bostr.19424s0707, Bostr.30275s0185, Bostr.7128s0688, Bostr.14403s0001,
Bostr.26326s0125, Bostr.6864s0160, Bostr.3751s0037, Bostr.30275s0053, Bostr.7867s1099, Bostr.15697s0153, Bostr.25219s0057, Bostr.7867s0812, Bostr.0556s0493, Bostr.25463s0326, Bostr.0568s0359, Bostr.19424s0699, Bostr.0556s0534, Bostr.23794s0545, Bostr.22252s0344, Bostr.22157s0110, Bostr.2021s0045, Bostr.25219s0118, Bostr.18351s0122, Bostr.0597s0165, Bostr.23794s0523, Bostr.2570s0139, Bostr.19424s1061, Bostr.10273s0261, Bostr.19424s0577,
Bostr.19424s0659, Bostr.23794s0333, Bostr.28625s0222, Bostr.26959s0263, Bostr.26833s0104, Bostr.18351s0245, Bostr.15089s0002, Bostr.20505s0089, Bostr.7867s0616, Bostr.19424s0262, Bostr.2902s0063, Bostr.26326s0070, Bostr.20129s0012, Bostr.19424s0690, Bostr.7867s0307, Bostr.3148s0151, Bostr.0556s0799, Bostr.26527s0341, Bostr.10273s0034, Bostr.0556s0207, Bostr.0597s0144, Bostr.23794s0162, Bostr.18473s0268, Bostr.7903s0040, Bostr.12302s0057,
Bostr.15774s0209, Bostr.7128s0256, Bostr.2199s0002, Bostr.22252s0055, Bostr.5022s0127, Bostr.14419s0040, Bostr.19424s1073, Bostr.18351s0159, Bostr.25542s0121, Bostr.7867s0772, Bostr.7128s0686, Bostr.27991s0149, Bostr.13129s0159, Bostr.12659s0259, Bostr.26959s0036, Bostr.7867s1411, Bostr.14419s0075, Bostr.6251s0077, Bostr.26833s0658, Bostr.2021s0010, Bostr.26326s0128, Bostr.27895s0147, Bostr.0556s0127, Bostr.23794s0509, Bostr.29044s0064,
Bostr.7867s1104, Bostr.7867s0470, Bostr.10058s0029, Bostr.30275s0440, Bostr.10199s0142, Bostr.23794s0561, Bostr.23794s0359, Bostr.19424s0684, Bostr.25993s0203, Bostr.19424s1035, Bostr.9345s0035, Bostr.2570s0006, Bostr.19424s0922, Bostr.18473s0390, Bostr.7365s0008, Bostr.22252s0187, Bostr.7867s1155, Bostr.15774s0191, Bostr.0568s0273, Bostr.8819s0166, Bostr.12587s0004, Bostr.18473s0294, Bostr.2570s0148

Regulon: Bostr.10273s0148 targets
